Pathway: Endocytosis - Candida tropicalis
KEGG pathway ctp04144
Organism: Candida tropicalis (Eukaryotes > Fungi > Ascomycetes > Pichiomycetes)
Derived from the reference map by orthology, which does not show that the pathway is active here.
Class: Cellular Processes > Transport and catabolism

Interactions and regulation (reference wiring, genes placed by orthology):
  CTRG_05755 [VPS45] binds CTRG_03498 [RBSN].
  CTRG_02880 [CHMP5] binds CTRG_05558 [VPS4].
  CTRG_05558 [VPS4] binds CTRG_03456 [VTA1].
  CTRG_04060 [CHMP7] binds CTRG_04362 [CHMP4A_B].
  CTRG_04362 [CHMP4A_B] binds CTRG_03422 [PDCD6IP].
  CTRG_05973 [CHMP1] binds the complex of CTRG_05558 [VPS4] + CTRG_03456 [VTA1] and CTRG_05263 [CHMP2A].
  CTRG_04382 [HGS] binds CTRG_00967 [STAM].

Genes:
  CTRG_02167: ADP-ribosylation factor 6 [K07941]
  CTRG_02191: conserved hypothetical protein [K00889; EC 2.7.1.68]
  CTRG_03487: hypothetical protein [K01115; EC 3.1.4.4]
  CTRG_02909: clathrin heavy chain [K04646]
  CTRG_04169: hypothetical protein [K11824]
  CTRG_03680: hypothetical protein [K11825]
  CTRG_01675: hypothetical protein [K11826]
  CTRG_03467: AP-2 complex subunit sigma [K11827]
  CTRG_05789: hypothetical protein [K12562]
  CTRG_03235: predicted protein [K12562]
  CTRG_01231: hypothetical protein [K12471]
  CTRG_01382: predicted protein [K12471]
  CTRG_03491: hypothetical protein [K12472]
  CTRG_01844: E3 ubiquitin--protein ligase RSP5 [K10591; EC 2.3.2.26]
  CTRG_05891: predicted protein [K23612]
  CTRG_05955: hypothetical protein [K17260]
  CTRG_01716: hypothetical protein [K18584]
  CTRG_00630: hypothetical protein [K05757]
  CTRG_04271: hypothetical protein [K05758]
  CTRG_02978: ARP2/3 complex 21 kDa subunit [K05756]
  CTRG_00982: ARP2/3 complex 20 kDa subunit [K05755]
  CTRG_03127: conserved hypothetical protein [K05754]
  CTRG_03109: heat shock protein SSB1 [K03283]
  CTRG_04728: heat shock protein 70 2 [K03283]
  CTRG_03648: heat shock protein SSA1 [K03283]
  CTRG_00965: conserved hypothetical protein [K10364]
  CTRG_00235: F-actin capping protein beta subunit isoforms 1 and 2 [K10365]
  CTRG_04299: conserved hypothetical protein [K18467]
  CTRG_02622: vacuolar protein sorting 26 [K18466]
  CTRG_01549: hypothetical protein [K18468]
  CTRG_05481: sorting nexin GRD19 [K17918]
  CTRG_03675: hypothetical protein [K11839; EC 3.4.19.12]
  CTRG_01883: GTP-binding protein YPT7 [K07897; EC 3.6.5.2]
  CTRG_04320: conserved hypothetical protein [K07897; EC 3.6.5.2]
  CTRG_04382: conserved hypothetical protein [K12182]
  CTRG_00967: conserved hypothetical protein [K04705]
  CTRG_04062: predicted protein [K12183]
  CTRG_01958: conserved hypothetical protein [K12184]
  CTRG_02674: conserved hypothetical protein [K12188]
  CTRG_01577: conserved hypothetical protein [K12190]
  CTRG_06023: conserved hypothetical protein [K12189]
  CTRG_01171: conserved hypothetical protein [K12195]
  CTRG_04362: conserved hypothetical protein [K12194]
  CTRG_01159: conserved hypothetical protein [K12193]
  CTRG_05263: hypothetical protein [K12191]
  CTRG_04060: predicted protein [K15053]
  CTRG_05558: vacuolar protein sorting-associated protein VPS4 [K12196]
  CTRG_03456: conserved hypothetical protein [K12199]
  CTRG_05973: vacuolar protein sorting protein 46 [K12197]
  CTRG_02880: hypothetical protein [K12198]
  CTRG_06198: hypothetical protein [K19476]
  CTRG_03422: hypothetical protein [K12200]
  CTRG_03784: conserved hypothetical protein [K17917]
  CTRG_00817: protein RHO1 [K04513]
  CTRG_03685: GTP-binding protein ypt5 [K07889]
  CTRG_02617: vacuolar protein sorting-associated protein 21 [K07889]
  CTRG_03498: conserved hypothetical protein [K12481]
  CTRG_05755: conserved hypothetical protein [K12479]
  CTRG_01227: hypothetical protein [K17919]
  CTRG_00852: GTP-binding protein SAS1 [K07901]
  CTRG_03149: GTP-binding protein YPT32/YPT11 [K07905]
  CTRG_03448: hypothetical protein [K10396; EC 5.6.1.3]
  CTRG_03158: cell division control protein 42 [K04393]
  CTRG_02070: hypothetical protein [K12486]
  CTRG_03064: hypothetical protein [K12486]
  CTRG_04565: hypothetical protein [K12488]
  CTRG_04643: ADP-ribosylation factor GTPase-activating protein GCS1 [K12492]
  CTRG_06169: hypothetical protein [K12493]
  CTRG_02500: conserved hypothetical protein [K18442]
  CTRG_02174: hypothetical protein [K18443]
  CTRG_02340: ADP-ribosylation factor [K07937]
  CTRG_03046: ADP-ribosylation factor [K07937]
